# Protein biosynthesis > ribosome biogenesis > large ribosomal subunit (LSU) > LSU proteome > component RPL35a

Organism: Fragaria vesca
Source: MapMan bin assignment (PLAZA 5.0)

Genes assigned to this bin (4):
FvH4_3g11060 FvH4_3g11070 FvH4_6g12240 FvH4_7g23810

Identifier: 17.1.2.1.36
Parent bin: Protein biosynthesis > ribosome biogenesis > large ribosomal subunit (LSU) > LSU proteome
